Organism: Marinicauda pacifica. Proteins placed by automatic annotation (unreviewed entries).

Other members. Genes: E5162_05450 (A0A4S2HGD9)

Pathway: methylamine degradation (one-carbon metabolism) in Marinicauda pacifica.
